Organism: Mus musculus (translated from human by orthology)
Evidence: text mining, prediction, high-throughput screens or automatic expansion of pathway diagrams; not curated as such by hand

Text-mined or predicted regulation:
- Transcription factors without a cited paper, each regulates transcription of [this gene product]: Cebpa, Ctcf, E2f4, Egr1, Esr1, Ets1, Foxa1, Gata3, Hnf4a, Mitf, Tfap2c, Znf263 [PAZAR, DoRothEA confidence D]; E2f2 [RegNetwork, TRED, DoRothEA confidence D]; Glyr1, Tgif2 [ReMap, DoRothEA confidence D]; Stat1 [ARACNe-GTEx, PAZAR, DoRothEA confidence D]

Target: Eif3a
Identifier: P23116
Protein name: Eukaryotic translation initiation factor 3 subunit A